Organism: Allium sativum
Source: MapMan bin assignment (PLAZA 5.0)

Genes assigned to this bin (3):
- Asa5G03499
- Asa7G01406
- Asa7G06956

MapMan bin: Phytohormone action > signalling peptides > NCRP (non-cysteine-rich-peptide) category > GLV/RGF/CLEL-peptide activity > RGF-peptide receptor (RGFR)
Identifier: 11.10.1.8.2
Parent bin: Phytohormone action > signalling peptides > NCRP (non-cysteine-rich-peptide) category > GLV/RGF/CLEL-peptide activity
